Nitrate reduction (denitrification) in Bradyrhizobium centrolobii

Class: Nitrogen metabolism. Proteins placed by automatic annotation (unreviewed entries).

Sub-pathway: dinitrogen from nitrate
Step 2 of 4: nitrite reductase (NO-forming) (EC 1.7.2.1). Genes: AYJ54_15225 (A0A176YQM0)
  nitric oxide + Fe(III)-[cytochrome c] + H2O = Fe(II)-[cytochrome c] + nitrite + 2 H(+) [RHEA:15233]
Step 4 of 4: nitrous-oxide reductase (EC 1.7.2.4). Genes: nosZ (AYJ54_31965, A0A176Y9L2)
  N2 + 2 Fe(III)-[cytochrome c] + H2O = nitrous oxide + 2 Fe(II)-[cytochrome c] + 2 H(+) [RHEA:43108]
